methylglyoxal degradation IX

Organism: Fragaria vesca subsp. Vesca
Source: Fvesca_vescaCyc enzyme list, placed on PMN pathways by enzyme name (computationally predicted pathway/genome database)

Identifier: PWY-8458
Pathway class: Methylglyoxal Detoxification
Linked pathways: methylglyoxal -> L-threonine degradation III (to methylglyoxal)
Evidence in the reference record: experimental

Reaction steps:
1. (R)-lactate + H+ => methylglyoxal + H2O (EC 4.2.1.130; GLYOXIII-RXN)
   enzyme: glyoxalase, encoded by FvH4_3g18570, FvH4_2g05880

Genes (2): FvH4_3g18570, FvH4_2g05880
